Pathway: Lipopolysaccharide biosynthesis - Pseudoalteromonas tetraodonis
KEGG pathway ptd00540
Organism: Pseudoalteromonas tetraodonis (Prokaryotes > Bacteria > other Gammaproteobacteria > Pseudoalteromonas)
Genes are placed on KEGG's reference pathway by orthology. The organism may not use every step.
Class: Metabolism > Glycan biosynthesis and metabolism

Lipopolysaccharide (LPS) is the major component of the outer membrane of Gram-negative bacteria consisting of three domains: a hydrophobic anchor called lipid A, a non-repeating core oligosaccharide (OS) and a repetitive glycan polymer called O-antigen or O-polysaccharide (O-PS). The enzymes for the biosynthesis of lipid A are well conserved among Gram-negative bacterial species. The core OS connecting lipid A with O-antigen is divided into inner and outer parts. Five core types, K-12 and R1-R4, are identified in Escherichia coli, with the common inner part composed of Kdo (ketodeoxyoctulosonic acid) and Hep (heptose) residues and the outer part made of various sugar residues. O-antigen is the most variable part used for serotyping of pathogenic Escherichia coli, where about 170 types are known. All three domains are involved in toxicity, pathogenicity, antimicrobial resistance and other activities.

KDO2-lipid A biosynthesis, Raetz pathway, LpxL-LpxM type (module M00060, partly present):
Step 1: UDP-N-acetyl-alpha-D-glucosamine => UDP-3-O-(3-hydroxytetradecanoyl)-N-acetylglucosamine. (3R)-3-Hydroxytetradecanoyl-[acyl-carrier protein] + UDP-N-acetyl-alpha-D-glucosamine <=> Acyl-carrier protein + UDP-3-O-(3-hydroxytetradecanoyl)-N-acetylglucosamine (R04567, EC 2.3.1.129). Catalysed by UDP-N-acetylglucosamine acyltransferase: lpxA (PTET_a2364).
Step 2: UDP-3-O-(3-hydroxytetradecanoyl)-N-acetylglucosamine => UDP-3-O-(3-hydroxytetradecanoyl)-D-glucosamine. UDP-3-O-(3-hydroxytetradecanoyl)-N-acetylglucosamine + H2O <=> UDP-3-O-(3-hydroxytetradecanoyl)-D-glucosamine + Acetate (R04587, EC 3.5.1.108). Catalysed by UDP-3-O-[3-hydroxymyristoyl] N-acetylglucosamine deacetylase: lpxC (PTET_a0561).
Step 3: UDP-3-O-(3-hydroxytetradecanoyl)-D-glucosamine => UDP-2,3-bis(3-hydroxytetradecanoyl)glucosamine. UDP-3-O-(3-hydroxytetradecanoyl)-D-glucosamine + (3R)-3-Hydroxytetradecanoyl-[acyl-carrier protein] <=> UDP-2,3-bis(3-hydroxytetradecanoyl)glucosamine + Acyl-carrier protein (R04550, EC 2.3.1.191). Catalysed by UDP-3-O-[3-hydroxymyristoyl] glucosamine N-acyltransferase: lpxD (PTET_a2366).
Step 4: UDP-2,3-bis(3-hydroxytetradecanoyl)glucosamine => Lipid X. UDP-2,3-bis(3-hydroxytetradecanoyl)glucosamine + H2O <=> UMP + Lipid X (R04549, EC 3.6.1.54). Catalysed by UDP-2,3-diacylglucosamine hydrolase: lpxH (PTET_a2414).
Step 5: UDP-2,3-bis(3-hydroxytetradecanoyl)glucosamine + Lipid X => Lipid A disaccharide. UDP-2,3-bis(3-hydroxytetradecanoyl)glucosamine + Lipid X <=> UDP + Lipid A disaccharide (R04606, EC 2.4.1.182). Catalysed by lipid-A-disaccharide synthase: lpxB (PTET_a2357).
Step 6: Lipid A disaccharide => 2,3,2'3'-Tetrakis(3-hydroxytetradecanoyl)-D-glucosaminyl-1,6-beta-D-glucosamine 1,4'-bisphosphate. ATP + Lipid A disaccharide <=> ADP + 2,3,2'3'-Tetrakis(3-hydroxytetradecanoyl)-D-glucosaminyl-1,6-beta-D-glucosamine 1,4'-bisphosphate (R04657, EC 2.7.1.130). Catalysed by tetraacyldisaccharide 4'-kinase: lpxK (PTET_a1883).
Step 7: 2,3,2'3'-Tetrakis(3-hydroxytetradecanoyl)-D-glucosaminyl-1,6-beta-D-glucosamine 1,4'-bisphosphate => 3-Deoxy-D-manno-octulosonyl-lipid IV(A). 2,3,2'3'-Tetrakis(3-hydroxytetradecanoyl)-D-glucosaminyl-1,6-beta-D-glucosamine 1,4'-bisphosphate + CMP-3-deoxy-D-manno-octulosonate <=> 3-Deoxy-D-manno-octulosonyl-lipid IV(A) + CMP (R04658, EC 2.4.99.12). Catalysed by 3-deoxy-D-manno-octulosonic-acid transferase: kdtA (PTET_a0859).
Step 8: 3-Deoxy-D-manno-octulosonyl-lipid IV(A) => KDO2-lipid IVA. 3-Deoxy-D-manno-octulosonyl-lipid IV(A) + CMP-3-deoxy-D-manno-octulosonate <=> KDO2-lipid IVA + CMP (R05074, EC 2.4.99.13). Catalysed by 3-deoxy-D-manno-octulosonic-acid transferase: kdtA.
Step 9: KDO2-lipid IVA => Lauroyl-KDO2-lipid IV(A). Dodecanoyl-[acyl-carrier protein] + KDO2-lipid IVA <=> Lauroyl-KDO2-lipid IV(A) + Acyl-carrier protein (R05146, EC 2.3.1.241). Catalysed by Kdo2-lipid IVA lauroyltransferase/acyltransferase: htrB (PTET_a2938).
Step 10: Lauroyl-KDO2-lipid IV(A) => KDO2-lipid A. Reaction R05075. No gene is listed for this step.

Further reactions:
- 1-Dephospho-KDO2-lipid A => 1-PEtN-KDO2-lipid A. Phosphatidylethanolamine + 1-Dephospho-KDO2-lipid A <=> Diacylglycerol + 1-PEtN-KDO2-lipid A (R12202, EC 2.7.8.43). Catalysed by lipid A ethanolaminephosphotransferase: eptA (PTET_a0263).
- Lipid IVB => Deacyl-lipid IVB. Lipid IVB + H2O <=> Deacyl-lipid IVB + (R)-3-Hydroxymyristic acid (R12198, EC 3.1.1.-). Catalysed by lipid A 3-O-deacylase: PTET_a2177.
- 2,3,2'3'-Tetrakis(3-hydroxytetradecanoyl)-D-glucosaminyl-1,6-beta-D-glucosamine 1,4'-bisphosphate => Deacyl-lipid IVA. 2,3,2'3'-Tetrakis(3-hydroxytetradecanoyl)-D-glucosaminyl-1,6-beta-D-glucosamine 1,4'-bisphosphate + H2O <=> Deacyl-lipid IVA + (R)-3-Hydroxymyristic acid (R12199, EC 3.1.1.-). Catalysed by lipid A 3-O-deacylase: PTET_a2177.
- 3-Deoxy-D-manno-octulosonyl-lipid IV(A) => 4-O-Phospho-alpha-Kdo-(2->6)-lipid IVA. 3-Deoxy-D-manno-octulosonyl-lipid IV(A) + ATP <=> 4-O-Phospho-alpha-Kdo-(2->6)-lipid IVA + ADP (R09767, EC 2.7.1.166). Catalysed by 3-deoxy-D-manno-octulosonic acid kinase: kdkA (PTET_a0865).
- KDO2-lipid A => KDO2-lipid A 1-(2-aminoethyl diphosphate). Phosphatidylethanolamine + KDO2-lipid A <=> Diacylglycerol + KDO2-lipid A 1-(2-aminoethyl diphosphate) (R11555, EC 2.7.8.43). Catalysed by lipid A ethanolaminephosphotransferase: eptA.
- KDO2-lipid A 1-(2-aminoethyl diphosphate) => KDO2-lipid A 1,4'-bis(2-aminoethyl diphosphate). Phosphatidylethanolamine + KDO2-lipid A 1-(2-aminoethyl diphosphate) <=> Diacylglycerol + KDO2-lipid A 1,4'-bis(2-aminoethyl diphosphate) (R11557, EC 2.7.8.43). Catalysed by lipid A ethanolaminephosphotransferase: eptA.
- Octadecanoyl-[acyl-carrier protein] + H. pylori KDO2-lipid IVA <=> Stearoyl-KDO2-lipid IVA + Acyl-carrier protein (R12193, EC 2.3.1.-). Catalysed by Kdo2-lipid IVA lauroyltransferase/acyltransferase: htrB.
- 3-Deoxy-D-manno-octulosonyl-lipid IV(A) + CMP-3-deoxy-D-manno-octulosonate <=> Di[3-deoxy-D-manno-octulosonyl]-lipid IV(A) + CMP (R06285, EC 2.4.99.13). Catalysed by 3-deoxy-D-manno-octulosonic-acid transferase: kdtA.
